Organism: Setaria italica
Source: MapMan bin assignment (PLAZA 5.0)

Genes assigned to this bin (2):
- Seita.5G136800
- Seita.7G006100

MapMan bin: RNA processing > RNA modification > tRNA methylation > tRNA uridine-methyltransferase (TRM2)
Identifier: 16.5.7.7
Parent bin: RNA processing > RNA modification > tRNA methylation
